Organism: Chrysemys picta bellii. Proteins placed by automatic annotation (unreviewed entries).

Sub-pathway: S-adenosyl-L-methionine from L-methionine
Step 1 of 1: methionine adenosyltransferase (EC 2.5.1.6). Genes: MAT1A (A0A8C3FI96), ENSCPBG00000021635.1 (A0A8C3IAW4), MAT2A (A0A8C3IHY4)
  L-methionine + ATP + H2O = S-adenosyl-L-methionine + phosphate + diphosphate [RHEA:21080]

Not placed at a step:
Other members. Genes: MAT2B (A0A8C3FPH8)

Pathway: S-adenosyl-L-methionine biosynthesis (amino-acid biosynthesis) in Chrysemys picta bellii.
